A KEGG organism pathway
Organism: Ereboglobus luteus (Prokaryotes > Bacteria > Verrucomicrobiota > Ereboglobus)
The steps and any description are KEGG's general ones. This genome's genes are matched to them by orthology.

## Genes
* CKA38_06775: DNA mismatch repair protein MutS [K03555]
* CKA38_04460: DNA mismatch repair protein MutL [K03572]
* CKA38_06180: DNA helicase UvrD [K03657; EC 5.6.2.4]
* xseA (CKA38_14700): exodeoxyribonuclease VII large subunit [K03601; EC 3.1.11.6]
* xseB (CKA38_02225): exodeoxyribonuclease VII small subunit [K03602; EC 3.1.11.6]
* recJ (CKA38_07335): single-stranded-DNA-specific exonuclease RecJ [K07462; EC 3.1.-.-]
* CKA38_03010: single-stranded DNA-binding protein [K03111]
* CKA38_01360: DNA polymerase III subunit alpha [K02337; EC 2.7.7.7]
* dnaN (CKA38_05000): DNA polymerase III subunit beta [K02338; EC 2.7.7.7]
* CKA38_03090: DNA polymerase III subunit gamma/tau [K02343; EC 2.7.7.7]
* CKA38_05645: DNA polymerase III subunit gamma/tau [K02341; EC 2.7.7.7]
* CKA38_07975: hypothetical protein [K02342; EC 2.7.7.7]
* CKA38_06030: DNA ligase (NAD(+)) LigA [K01972; EC 6.5.1.2]
* CKA38_07440: DNA ligase (NAD(+)) LigA [K01972; EC 6.5.1.2]

This pathway is Mismatch repair - Ereboglobus luteus.
KEGG pathway elut03430
Class: Genetic Information Processing > Replication and repair

DNA mismatch repair (MMR) is a highly conserved biological pathway that plays a key role in maintaining genomic stability. MMR corrects DNA mismatches generated during DNA replication, thereby preventing mutations from becoming permanent in dividing cells. MMR also suppresses homologous recombination and was recently shown to play a role in DNA damage signaling. Defects in MMR are associated with genome-wide instability, predisposition to certain types of cancer including HNPCC, resistance to certain chemotherapeutic agents, and abnormalities in meiosis and sterility in mammalian systems. The Escherichia coli MMR pathway has been extensively studied and is well characterized. In E. coli, the mismatch-activated MutS-MutL-ATP complex licenses MutH to incise the nearest unmethylated GATC sequence. UvrD and an exonuclease generate a gap. This gap is filled by pol III and DNA ligase. The GATC sites are then methylated by Dam. Several human MMR proteins have been identified based on their homology to E. coli MMR proteins. These include human homologs of MutS and MutL. Although E. coli MutS and MutL proteins are homodimers, human MutS and MutL homologs are heterodimers. The role of hemimethylated dGATC sites as a signal for strand discrimination is not conserved from E. coli to human. Human MMR is presumed to be nick-directed in vivo, and is thought to discriminate daughter and template strands using a strand-specific nick.
